EMBL GEMs Fuerstia marisgermanicae NH11: Glyoxylate and dicarboxylate metabolism
Organism: Fuerstia marisgermanicae NH11
3 reactions and 6 genes.
The model file names no subsystems; reactions are grouped by the subsystem or pathway that their identifiers have in BiGG, VMH, KEGG or MetaCyc, so a group may be only a fragment of its pathway.

reaction | equation | compartment | EC | gene rule | PMID
Formate Dehydrogenase (ferrocytochrome c6) (periplasm) | Formate [cytosol] + 2 Ferricytochrome c6 [periplasm] → CO2 [cytosol] + H+ [cytosol] + 2 Ferrocytochrome c6 [periplasm] | several | - | WP_077022787.1 | -
Glycolate oxidase | Glycolate + O2 → Glyoxylate + Hydrogen peroxide | cytosol | 1.1.3.15 | WP_077023161.1 and WP_077023162.1 and WP_077023163.1 | -
Glyoxylate oxidase | Glyoxylate + H2O + NAD+ → 2 H+ + NADH + Oxalate | cytosol | - | WP_077026013.1 or WP_083732405.1 | -